NAD biosynthesis in Salinibacter ruber M8

Genome GCF_000090405.2 (Other_Bacteria); 7 of 9 orthologous groups present.

- NadB, Aspartate oxidase (COG0029; EC 1.4.3.16): SRM_RS10945 (WP_011404649.1, 498 aa)
- NadA, Quinolinate synthase (COG0379; EC 2.5.1.72): SRM_RS10935 (WP_013062316.1, 365 aa)
- NadC, Nicotinate-nucleotide pyrophosphorylase (COG0157; EC 2.4.2.19): SRM_RS10940 (WP_013062317.1, 311 aa)
- PncB, Nicotinate phosphoribosyltransferase (COG1488; EC 6.3.4.21): SRM_RS02680 (WP_013060904.1, 462 aa)
- NadD, Nicotinate mononucleotide adenylyltransferase (COG1057; EC 2.7.7.18): SRM_RS11775 (WP_011404800.1, 195 aa)
- NadE, NAD+ synthase (COG0171; EC 6.3.1.5): SRM_RS02930 (WP_013060945.1, 567 aa)
- PncC, Nicotinamide mononucleotide deamidase (COG1546; EC 3.5.1.42): SRM_RS07765 (WP_043552243.1, 412 aa)
Not found in this genome: NadR (COG1056), NadR3 (COG3172)
